Fatty acids biosynthesis in Thalassotalea crassostreae LPB0090

Genome GCF_001831495.1 (Gammaproteobacteria); 14 of 15 orthologous groups present.

- AccA, Acetyl-CoA carboxylase alpha subunit (COG0825; EC 6.4.1.2): LT090_RS10280 (WP_068547083.1, 318 aa)
  hydrogencarbonate + acetyl-CoA + ATP = malonyl-CoA + ADP + phosphate + H(+)
- AccB, Biotin carboxyl carrier protein (COG0511): LT090_RS01350 (WP_068547002.1, 148 aa), LT090_RS04040 (WP_068546078.1, 595 aa)
- AccC, Biotin carboxylase (COG0439; EC 6.3.4.14): LT090_RS01345 (WP_068547003.1, 448 aa)
  N(6)-biotinyl-L-lysyl-[protein] + hydrogencarbonate + ATP = N(6)-carboxybiotinyl-L-lysyl-[protein] + ADP + phosphate + H(+)
- AccD, Acetyl-CoA carboxylase beta subunit (COG0777; EC 6.4.1.2): LT090_RS12415 (WP_068545658.1, 287 aa)
  hydrogencarbonate + acetyl-CoA + ATP = malonyl-CoA + ADP + phosphate + H(+)
- FabD, Malonyl CoA-acyl carrier protein transacylase (COG0331; EC 2.3.1.39): LT090_RS07035 (WP_068545226.1, 309 aa)
  holo-[ACP] + malonyl-CoA = malonyl-[ACP] + CoA
- FabH, 3-oxoacyl-[acyl-carrier-protein] synthase III (COG0332; EC 2.3.1.41;EC 2.3.1.180): LT090_RS07030 (WP_068545225.1, 319 aa), LT090_RS12110 (WP_068545713.1, 370 aa), LT090_RS13255 (WP_068545990.1, 359 aa)
  a fatty acyl-[ACP] + malonyl-[ACP] + H(+) = a 3-oxoacyl-[ACP] + holo-[ACP] + CO2; malonyl-[ACP] + acetyl-CoA + H(+) = 3-oxobutanoyl-[ACP] + CO2 + CoA
- FabG, 3-oxoacyl-[acyl-carrier-protein] reductase (COG1028; EC 1.1.1.100): LT090_RS03035 (WP_068544778.1, 242 aa), LT090_RS05445 (WP_068546859.1, 253 aa), LT090_RS06300 (WP_068545100.1, 246 aa), LT090_RS07040 (WP_068545227.1, 247 aa), LT090_RS09310 (WP_068545523.1, 258 aa), LT090_RS13580 (WP_068545930.1, 240 aa), LT090_RS14645 (WP_068544301.1, 251 aa), LT090_RS15470 (WP_068544442.1, 265 aa), LT090_RS15800 (WP_068544495.1, 270 aa), LT090_RS15815 (WP_068544498.1, 306 aa)
  a (3R)-hydroxyacyl-[ACP] + NADP(+) = a 3-oxoacyl-[ACP] + NADPH + H(+)
- FabA, 3-hydroxymyristoyl/3-hydroxydecanoyl-[acyl carrier protein] dehydratase (COG0764; EC 4.2.1.59): LT090_RS08100 (WP_068546409.1, 171 aa), LT090_RS10305 (WP_068547088.1, 149 aa)
  a (3R)-hydroxyacyl-[ACP] = a (2E)-enoyl-[ACP] + H2O
- FabB, 3-oxoacyl-[acyl-carrier-protein] synthase (COG0304; EC 2.3.1.41): LT090_RS07050 (WP_089152995.1, 413 aa), LT090_RS12440 (WP_068545800.1, 403 aa)
  a fatty acyl-[ACP] + malonyl-[ACP] + H(+) = a 3-oxoacyl-[ACP] + holo-[ACP] + CO2
- PaaJ, Acetyl-CoA acetyltransferase (COG0183; EC 2.3.1.9): LT090_RS05420 (WP_068546864.1, 394 aa), LT090_RS09980 (WP_068545404.1, 388 aa), LT090_RS09995 (WP_068545401.1, 394 aa), LT090_RS11375 (WP_068547884.1, 436 aa), LT090_RS14320 (WP_068544246.1, 387 aa), LT090_RS15810 (WP_068544497.1, 392 aa)
  2 acetyl-CoA = acetoacetyl-CoA + CoA
- FadB, 3-hydroxyacyl-CoA dehydrogenase (COG1250; EC 1.1.1.35): LT090_RS11370 (WP_068547887.1, 710 aa), LT090_RS14325 (WP_068544247.1, 723 aa)
  a (3S)-3-hydroxyacyl-CoA + NAD(+) = a 3-oxoacyl-CoA + NADH + H(+)
- CaiD, Enoyl-CoA hydratase/carnithine racemase (COG1024; EC 4.2.1.17;EC 4.2.1.149): LT090_RS05400 (WP_082897202.1, 273 aa), LT090_RS05430 (WP_068546862.1, 258 aa), LT090_RS05435 (WP_068546861.1, 374 aa), LT090_RS08090 (WP_068546411.1, 270 aa), LT090_RS11370 (WP_068547887.1, 710 aa), LT090_RS12605 (WP_068545623.1, 265 aa), LT090_RS13985 (WP_068545861.1, 269 aa), LT090_RS14325 (WP_068544247.1, 723 aa)
  (1) a 4-saturated-(3S)-3-hydroxyacyl-CoA = a (3E)-enoyl-CoA + H2O. (2) a (3S)-3-hydroxyacyl-CoA = a (2E)-enoyl-CoA + H2O; (R)-carnitinyl-CoA = crotonobetainyl-CoA + H2O
- CaiA, Acyl-CoA dehydrogenase (COG1960; EC 1.3.99.-): LT090_RS00730 (WP_068546187.1, 598 aa), LT090_RS03525 (WP_068544606.1, 592 aa), LT090_RS05410 (WP_068546866.1, 389 aa), LT090_RS05425 (WP_068546863.1, 385 aa), LT090_RS09500 (WP_068545488.1, 832 aa), LT090_RS09755 (WP_068545447.1, 607 aa), LT090_RS09800 (WP_068545438.1, 391 aa), LT090_RS09805 (WP_068545437.1, 383 aa), LT090_RS09840 (WP_068545430.1, 382 aa), LT090_RS15730 (WP_068544485.1, 601 aa), LT090_RS15735 (WP_068544486.1, 597 aa), LT090_RS15885 (WP_068544510.1, 393 aa)
- AcpP, Acyl carrier protein (COG0236): LT090_RS07045 (WP_068545228.1, 77 aa)
Not found in this genome: FabI (COG0623)
